Pathway: Inositol phosphate metabolism - Flavobacterium nakdongense
KEGG pathway fnd00562
Organism: Flavobacterium nakdongense (Prokaryotes > Bacteria > Bacteroidota > Flavobacterium)
The steps and any description are KEGG's general ones. This genome's genes are matched to them by orthology.
Only part of this genome's gene assignments is listed here.
Class: Metabolism > Carbohydrate metabolism

[Reactions]
  Glycerone phosphate => D-Glyceraldehyde 3-phosphate. D-Glyceraldehyde 3-phosphate <=> Glycerone phosphate (R01015, EC 5.3.1.1). Catalysed by triosephosphate isomerase (TIM): tpiA (RF683_07030).
